Organism: Citrus clementina
Source: MapMan bin assignment (PLAZA 5.0)

Genes assigned to this bin (1):
- LOC18046663 (pentatricopeptide repeat-containing protein PNM1, mitochondrial)

MapMan bin: Protein biosynthesis > organelle machinery > mitochondrial ribosome > mitochondrial ribosome-associated proteins > regulatory protein (PNM1)
Identifier: 17.7.1.3.1
Parent bin: Protein biosynthesis > organelle machinery > mitochondrial ribosome > mitochondrial ribosome-associated proteins
